One subsystem of AGORA2 Streptococcus oralis subsp tigurinus 1366, a genome-scale metabolic model of Streptococcus oralis subsp tigurinus 1366, version 2.01: 78 reactions and 4 genes.

1. 3-oxoacyl-[acyl-carrier-protein] synthase (n-C10:0), EC 2.3.1.41
   H+ + Malonyl-[acyl-carrier protein] + Octanoyl-ACP (n-C8:0ACP) → 3-Oxodecanoyl-[acyl-carrier protein] + acyl carrier protein + CO2  (cytosol)
   Genes: H353_RS11580 and H353_RS11555

2. 3-oxoacyl-[acyl-carrier-protein] reductase (n-C10:0), EC 1.1.1.100
   3-Oxodecanoyl-[acyl-carrier protein] + H+ + NADPH ⇌ (R)-3-Hydroxydecanoyl-[acyl-carrier protein] + NADP+  (cytosol)
   Genes: H353_RS11560

3. 10-methyl-undecanoyl-ACPmalonyl-[acyl-carrier-protein] C-acyltransferase (decarboxylating), EC 2.3.1.41
   10-methyl-undecanoyl-ACP + H+ + Malonyl-[acyl-carrier protein] → 12-methyl-3-oxo-tridecanoyl-ACP + acyl carrier protein + CO2  (cytosol)
   Genes: H353_RS11580 and H353_RS11555

4. 12-methyl-3-oxo-tridecanoyl-ACPNADP+ oxidoreductase, EC 1.1.1.100
   12-methyl-3-oxo-tridecanoyl-ACP + H+ + NADPH ⇌ 12-methyl-3-hydroxy-tridecanoyl-ACP + NADP+  (cytosol)
   Genes: H353_RS11560

5. 3-oxoacyl-[acyl-carrier-protein] synthase (n-C12:0), EC 2.3.1.41
   Decanoyl-ACP (n-C10:0ACP) + H+ + Malonyl-[acyl-carrier protein] → 3-Oxododecanoyl-[acyl-carrier protein] + acyl carrier protein + CO2  (cytosol)
   Genes: H353_RS11555 and H353_RS11580

6. 3-oxoacyl-[acyl-carrier-protein] reductase (n-C12:0), EC 1.1.1.100
   3-Oxododecanoyl-[acyl-carrier protein] + H+ + NADPH ⇌ (R)-3-Hydroxydodecanoyl-[acyl-carrier protein] + NADP+  (cytosol)
   Genes: H353_RS11560

7. 12-methyl-tridecanoyl-ACPmalonyl-[acyl-carrier-protein] C-acyltransferase (decarboxylating), EC 2.3.1.41
   12-methyl-tridecanoyl-ACP + H+ + Malonyl-[acyl-carrier protein] → 14-methyl-3-oxo-pentadecanoyl-ACP + acyl carrier protein + CO2  (cytosol)
   Genes: H353_RS11555 and H353_RS11580

8. 14-methyl-3-oxo-pentadecanoyl-ACPNADP+ oxidoreductase, EC 1.1.1.100
   14-methyl-3-oxo-pentadecanoyl-ACP + H+ + NADPH ⇌ 14-methyl-3-hydroxy-pentadecanoyl-ACP + NADP+  (cytosol)
   Genes: H353_RS11560

9. 3-oxoacyl-[acyl-carrier-protein] synthase (n-C14:0), EC 2.3.1.41
   Dodecanoyl-ACP (n-C12:0ACP) + H+ + Malonyl-[acyl-carrier protein] → 3-Oxotetradecanoyl-[acyl-carrier protein] + acyl carrier protein + CO2  (cytosol)
   Genes: H353_RS11580 and H353_RS11555

10. 3-oxoacyl-[acyl-carrier-protein] reductase (n-C14:0), EC 1.1.1.100
   3-Oxotetradecanoyl-[acyl-carrier protein] + H+ + NADPH ⇌ (R)-3-Hydroxytetradecanoyl-[acyl-carrier protein] + NADP+  (cytosol)
   Genes: H353_RS11560

11. 3-oxoacyl-[acyl-carrier-protein] synthase (n-C16:0), EC 2.3.1.41
   H+ + Malonyl-[acyl-carrier protein] + Myristoyl-ACP (n-C14:0ACP) → 3-Oxohexadecanoyl-[acyl-carrier protein] + acyl carrier protein + CO2  (cytosol)
   Genes: H353_RS11555 and H353_RS11580

12. 3-oxoacyl-[acyl-carrier-protein] reductase (n-C16:0), EC 1.1.1.100
   3-Oxohexadecanoyl-[acyl-carrier protein] + H+ + NADPH ⇌ R-3-hydroxypalmitoyl-[acyl-carrier protein] + NADP+  (cytosol)
   Genes: H353_RS11560

13. 3-oxoacyl-[acyl-carrier-protein] synthase (n-C18:0), EC 2.3.1.41
   H+ + Malonyl-[acyl-carrier protein] + Palmitoyl-ACP (n-C16:0ACP) → 3-Oxooctadecanoyl-[acyl-carrier protein] + acyl carrier protein + CO2  (cytosol)
   Genes: H353_RS11555 and H353_RS11580

14. 3-oxoacyl-[acyl-carrier-protein] reductase (n-C18:0), EC 1.1.1.100
   3-Oxooctadecanoyl-[acyl-carrier protein] + H+ + NADPH ⇌ (R)-3-Hydroxyoctadecanoyl-[acyl-carrier protein] + NADP+  (cytosol)
   Genes: H353_RS11560

15. 2-methylpropionyl-ACPmalonyl-[acyl-carrier-protein] C-acyltransferase (decarboxylating), EC 2.3.1.41
   2-methylpropionyl-ACP,isobutyryl-ACP + H+ + Malonyl-[acyl-carrier protein] → 4-methyl-3-oxo-pentanoyl-ACP + acyl carrier protein + CO2  (cytosol)
   Genes: H353_RS11555 and H353_RS11580

16. 4-methyl-3-oxo-pentanoyl-ACPNADP+ oxidoreductase, EC 1.1.1.100
   4-methyl-3-oxo-pentanoyl-ACP + H+ + NADPH ⇌ 4-methyl-3-hydroxy-pentanoyl-ACP + NADP+  (cytosol)
   Genes: H353_RS11560

17. 3-methylbutanoyl-ACPmalonyl-[acyl-carrier-protein] C-acyltransferase (decarboxylating), EC 2.3.1.41
   3-methylbutanoyl-ACP,isovaleryl-ACP + H+ + Malonyl-[acyl-carrier protein] → 5-methyl-3-oxo-hexanoyl-ACP + acyl carrier protein + CO2  (cytosol)
   Genes: H353_RS11555 and H353_RS11580

18. 5-methyl-3-oxo-hexanoyl-ACPNADP+ oxidoreductase, EC 1.1.1.100
   5-methyl-3-oxo-hexanoyl-ACP + H+ + NADPH ⇌ 5-methyl-3-hydroxy-hexanoyl-ACP + NADP+  (cytosol)
   Genes: H353_RS11560

19. 5-methyl-3-hydroxy-hexanoyl-ACP hydro-lyase, EC 4.2.1.59
   5-methyl-3-hydroxy-hexanoyl-ACP → 5-methyl-trans-hex-2-enoyl-ACP + H2O  (cytosol)

20. 5-methyl-trans-hex-2-enoyl-ACPNAD+ oxidoreductase (A-specific), EC 1.3.1.9
   5-methyl-trans-hex-2-enoyl-ACP + H+ + NADH → 5-methyl-hexanoyl-ACP + NAD+  (cytosol)

21. 5-methyl-hexanoyl-ACPmalonyl-[acyl-carrier-protein] C-acyltransferase (decarboxylating), EC 2.3.1.41
   5-methyl-hexanoyl-ACP + H+ + Malonyl-[acyl-carrier protein] → 7-methyl-3-oxo-octanoyl-ACP + acyl carrier protein + CO2  (cytosol)
   Genes: H353_RS11555 and H353_RS11580

22. 7-methyl-3-oxo-octanoyl-ACPNADP+ oxidoreductase, EC 1.1.1.100
   7-methyl-3-oxo-octanoyl-ACP + H+ + NADPH ⇌ 7-methyl-3-hydroxy-octanoyl-ACP + NADP+  (cytosol)
   Genes: H353_RS11560

23. 7-methyl-3-hydroxy-octanoyl-ACP hydro-lyase, EC 4.2.1.59
   7-methyl-3-hydroxy-octanoyl-ACP → 7-methyl-trans-oct-2-enoyl-ACP + H2O  (cytosol)

24. 7-methyl-trans-oct-2-enoyl-ACPNAD+ oxidoreductase (A-specific), EC 1.3.1.9
   7-methyl-trans-oct-2-enoyl-ACP + H+ + NADH → 7-methyl-octanoyl-ACP + NAD+  (cytosol)

25. 7-methyl-octanoyl-ACPmalonyl-[acyl-carrier-protein] C-acyltransferase (decarboxylating), EC 2.3.1.41
   7-methyl-octanoyl-ACP + H+ + Malonyl-[acyl-carrier protein] → 9-methyl-3-oxo-decanoyl-ACP + acyl carrier protein + CO2  (cytosol)
   Genes: H353_RS11580 and H353_RS11555

26. 9-methyl-3-oxo-decanoyl-ACPNADP+ oxidoreductase, EC 1.1.1.100
   9-methyl-3-oxo-decanoyl-ACP + H+ + NADPH ⇌ 9-methyl-3-hydroxy-decanoyl-ACP + NADP+  (cytosol)
   Genes: H353_RS11560

27. 9-methyl-3-hydroxy-decanoyl-ACP hydro-lyase, EC 4.2.1.59
   9-methyl-3-hydroxy-decanoyl-ACP → 9-methyl-trans-dec-2-enoyl-ACP + H2O  (cytosol)

28. 9-methyl-trans-dec-2-enoyl-ACPNAD+ oxidoreductase (A-specific), EC 1.3.1.9
   9-methyl-trans-dec-2-enoyl-ACP + H+ + NADH → 9-methyl-decanoyl-ACP + NAD+  (cytosol)

29. 9-methyl-decanoyl-ACPmalonyl-[acyl-carrier-protein] C-acyltransferase (decarboxylating), EC 2.3.1.41
   9-methyl-decanoyl-ACP + H+ + Malonyl-[acyl-carrier protein] → 11-methyl-3-oxo-dodecanoyl-ACP + acyl carrier protein + CO2  (cytosol)
   Genes: H353_RS11580 and H353_RS11555

30. 11-methyl-3-oxo-dodecanoyl-ACPNADP+ oxidoreductase, EC 1.1.1.100
   11-methyl-3-oxo-dodecanoyl-ACP + H+ + NADPH ⇌ 11-methyl-3-hydroxy-dodecanoyl-ACP + NADP+  (cytosol)
   Genes: H353_RS11560

31. 11-methyl-3-hydroxy-dodecanoyl-ACP hydro-lyase, EC 4.2.1.59
   11-methyl-3-hydroxy-dodecanoyl-ACP → 11-methyl-trans-dodec-2-enoyl-ACP + H2O  (cytosol)

32. 11-methyl-trans-dodec-2-enoyl-ACPNAD+ oxidoreductase (A-specific), EC 1.3.1.9
   11-methyl-trans-dodec-2-enoyl-ACP + H+ + NADH → 11-methyl-dodecanoyl-ACP + NAD+  (cytosol)

33. 11-methyl-dodecanoyl-ACPmalonyl-[acyl-carrier-protein] C-acyltransferase (decarboxylating), EC 2.3.1.41
   11-methyl-dodecanoyl-ACP + H+ + Malonyl-[acyl-carrier protein] → 13-methyl-3-oxo-tetra-decanoyl-ACP + acyl carrier protein + CO2  (cytosol)
   Genes: H353_RS11580 and H353_RS11555

34. 13-methyl-3-oxo-tetra-decanoyl-ACPNADP+ oxidoreductase, EC 1.1.1.100
   13-methyl-3-oxo-tetra-decanoyl-ACP + H+ + NADPH ⇌ 13-methyl-3-hydroxy-tetra-decanoyl-ACP + NADP+  (cytosol)
   Genes: H353_RS11560

35. 13-methyl-3-hydroxy-tetra-decanoyl-ACP hydro-lyase, EC 4.2.1.59
   13-methyl-3-hydroxy-tetra-decanoyl-ACP → 13-methyl-trans-tetra-dec-2-enoyl-ACP + H2O  (cytosol)

36. 13-methyl-trans-tetra-dec-2-enoyl-ACPNAD+ oxidoreductase (A-specific), EC 1.3.1.9
   13-methyl-trans-tetra-dec-2-enoyl-ACP + H+ + NADH → 13-methyl-tetra-decanoyl-ACP + NAD+  (cytosol)

37. 13-methyl-tetra-decanoyl-ACPmalonyl-[acyl-carrier-protein] C-acyltransferase (decarboxylating), EC 2.3.1.41
   13-methyl-tetra-decanoyl-ACP + H+ + Malonyl-[acyl-carrier protein] → 15-methyl-3-oxo-hexa-decanoyl-ACP + acyl carrier protein + CO2  (cytosol)
   Genes: H353_RS11580 and H353_RS11555

38. 15-methyl-3-oxo-hexa-decanoyl-ACPNADP+ oxidoreductase, EC 1.1.1.100
   15-methyl-3-oxo-hexa-decanoyl-ACP + H+ + NADPH ⇌ 15-methyl-3-hydroxy-hexa-decanoyl-ACP + NADP+  (cytosol)
   Genes: H353_RS11560

39. 15-methyl-3-hydroxy-hexa-decanoyl-ACP hydro-lyase, EC 4.2.1.59
   15-methyl-3-hydroxy-hexa-decanoyl-ACP → 15-methyl-trans-hexa-dec-2-enoyl-ACP + H2O  (cytosol)

40. 15-methyl-trans-hexa-dec-2-enoyl-ACPNAD+ oxidoreductase (A-specific), EC 1.3.1.9
   15-methyl-trans-hexa-dec-2-enoyl-ACP + H+ + NADH → 15-methyl-hexa-decanoyl-ACP + NAD+  (cytosol)

41. 4-methyl-3-oxo-hexanoyl-ACPmalonyl-[acyl-carrier-protein] C-acyltransferase (decarboxylating), EC 2.3.1.41
   2-methylbutanoyl-ACP,2-methylbutyryl-ACP + H+ + Malonyl-[acyl-carrier protein] → 4-methyl-3-oxo-hexanoyl-ACP + acyl carrier protein + CO2  (cytosol)
   Genes: H353_RS11580 and H353_RS11555

42. 4-methyl-3-oxo-hexanoyl-ACPNADP+ oxidoreductase, EC 1.1.1.100
   4-methyl-3-oxo-hexanoyl-ACP + H+ + NADPH ⇌ 4-methyl-3-hydroxy-hexanoyl-ACP + NADP+  (cytosol)
   Genes: H353_RS11560

43. 4-methyl-3-hydroxy-hexanoyl-ACP hydro-lyase, EC 4.2.1.59
   4-methyl-3-hydroxy-hexanoyl-ACP → 4-methyl-trans-hex-2-enoyl-ACP + H2O  (cytosol)

44. 4-methyl-trans-hex-2-enoyl-ACPNAD+ oxidoreductase (A-specific), EC 1.3.1.9
   4-methyl-trans-hex-2-enoyl-ACP + H+ + NADH → 4-methyl-hexanoyl-ACP + NAD+  (cytosol)

45. 4-methyl-hexanoyl-ACPmalonyl-[acyl-carrier-protein] C-acyltransferase (decarboxylating), EC 2.3.1.41
   4-methyl-hexanoyl-ACP + H+ + Malonyl-[acyl-carrier protein] → 6-methyl-3-oxo-octanoyl-ACP + acyl carrier protein + CO2  (cytosol)
   Genes: H353_RS11580 and H353_RS11555

46. 6-methyl-3-oxo-octanoyl-ACPNADP+ oxidoreductase, EC 1.1.1.100
   6-methyl-3-oxo-octanoyl-ACP + H+ + NADPH ⇌ 6-methyl-3-hydroxy-octanoyl-ACP + NADP+  (cytosol)
   Genes: H353_RS11560

47. 6-methyl-3-hydroxy-octanoyl-ACP hydro-lyase, EC 4.2.1.59
   6-methyl-3-hydroxy-octanoyl-ACP → 6-methyl-trans-oct-2-enoyl-ACP + H2O  (cytosol)

48. 6-methyl-trans-oct-2-enoyl-ACPNAD+ oxidoreductase (A-specific), EC 1.3.1.9
   6-methyl-trans-oct-2-enoyl-ACP + H+ + NADH → 6-methyl-octanoyl-ACP + NAD+  (cytosol)

49. 6-methyl-octanoyl-ACPmalonyl-[acyl-carrier-protein] C-acyltransferase (decarboxylating), EC 2.3.1.41
   6-methyl-octanoyl-ACP + H+ + Malonyl-[acyl-carrier protein] → 8-methyl-3-oxo-decanoyl-ACP + acyl carrier protein + CO2  (cytosol)
   Genes: H353_RS11580 and H353_RS11555

50. 8-methyl-3-oxo-decanoyl-ACPNADP+ oxidoreductase, EC 1.1.1.100
   8-methyl-3-oxo-decanoyl-ACP + H+ + NADPH ⇌ 8-methyl-3-hydroxy-decanoyl-ACP + NADP+  (cytosol)
   Genes: H353_RS11560

51. 8-methyl-3-hydroxy-decanoyl-ACP hydro-lyase, EC 4.2.1.59
   8-methyl-3-hydroxy-decanoyl-ACP → 8-methyl-trans-dec-2-enoyl-ACP + H2O  (cytosol)

52. 8mtdec2eACP[c][e]:nad[c]P+ oxidoreductase (A-specific), EC 1.3.1.10
   8-methyl-trans-dec-2-enoyl-ACP + H+ + NADPH → 8-methyl-decanoyl-ACP + NADP+  (cytosol)

53. 8-methyl-decanoyl-ACPmalonyl-[acyl-carrier-protein] C-acyltransferase (decarboxylating), EC 2.3.1.41
   8-methyl-decanoyl-ACP + H+ + Malonyl-[acyl-carrier protein] → 10-methyl-3-oxo-dodecanoyl-ACP + acyl carrier protein + CO2  (cytosol)
   Genes: H353_RS11580 and H353_RS11555

54. 10-methyl-3-oxo-dodecanoyl-ACPNADP+ oxidoreductase, EC 1.1.1.100
   10-methyl-3-oxo-dodecanoyl-ACP + H+ + NADPH ⇌ 10-methyl-3-hydroxy-dodecanoyl-ACP + NADP+  (cytosol)
   Genes: H353_RS11560

55. 10-methyl-3-hydroxy-dodecanoyl-ACP hydro-lyase, EC 4.2.1.59
   10-methyl-3-hydroxy-dodecanoyl-ACP → 10-methyl-trans-dodec-2-enoyl-ACP + H2O  (cytosol)

56. 10-methyl-trans-dodec-2-enoyl-ACPNAD+ oxidoreductase (A-specific), EC 1.3.1.9
   10-methyl-trans-dodec-2-enoyl-ACP + H+ + NADH → 10-methyl-dodecanoyl-ACP + NAD+  (cytosol)

57. 10-methyl-dodecanoyl-ACPmalonyl-[acyl-carrier-protein] C-acyltransferase (decarboxylating), EC 2.3.1.41
   10-methyl-dodecanoyl-ACP + H+ + Malonyl-[acyl-carrier protein] → 12-methyl-3-oxo-tetra-decanoyl-ACP + acyl carrier protein + CO2  (cytosol)
   Genes: H353_RS11580 and H353_RS11555

58. 12-methyl-3-oxo-tetra-decanoyl-ACPNADP+ oxidoreductase, EC 1.1.1.100
   12-methyl-3-oxo-tetra-decanoyl-ACP + H+ + NADPH ⇌ 12-methyl-3-hydroxy-tetra-decanoyl-ACP + NADP+  (cytosol)
   Genes: H353_RS11560

59. 12-methyl-3-hydroxy-tetra-decanoyl-ACP hydro-lyase, EC 4.2.1.59
   12-methyl-3-hydroxy-tetra-decanoyl-ACP → 12-methyl-trans-tetra-dec-2-enoyl-ACP + H2O  (cytosol)

60. 12-methyl-trans-tetra-dec-2-enoyl-ACPNAD+ oxidoreductase (A-specific), EC 1.3.1.9
   12-methyl-trans-tetra-dec-2-enoyl-ACP + H+ + NADH → 12-methyl-tetra-decanoyl-ACP + NAD+  (cytosol)

61. 12-methyl-tetra-decanoyl-ACPmalonyl-[acyl-carrier-protein] C-acyltransferase (decarboxylating), EC 2.3.1.41
   12-methyl-tetra-decanoyl-ACP + H+ + Malonyl-[acyl-carrier protein] → 14-methyl-3-oxo-hexa-decanoyl-ACP + acyl carrier protein + CO2  (cytosol)
   Genes: H353_RS11580 and H353_RS11555

62. 14-methyl-3-oxo-hexa-decanoyl-ACPNADP+ oxidoreductase, EC 1.1.1.100
   14-methyl-3-oxo-hexa-decanoyl-ACP + H+ + NADPH ⇌ 14-methyl-3-hydroxy-hexa-decanoyl-ACP + NADP+  (cytosol)
   Genes: H353_RS11560

63. 14-methyl-3-hydroxy-hexa-decanoyl-ACP hydro-lyase, EC 4.2.1.59
   14-methyl-3-hydroxy-hexa-decanoyl-ACP → 14-methyl-trans-hexa-dec-2-enoyl-ACP + H2O  (cytosol)

64. 14-methyl-trans-hexa-dec-2-enoyl-ACPNAD+ oxidoreductase (A-specific), EC 1.3.1.9
   14-methyl-trans-hexa-dec-2-enoyl-ACP + H+ + NADH → 14-methyl-hexa-decanoyl-ACP + NAD+  (cytosol)

65. 4-methyl-pentanoyl-ACPmalonyl-[acyl-carrier-protein] C-acyltransferase (decarboxylating), EC 2.3.1.41
   4-methyl-pentanoyl-ACP + H+ + Malonyl-[acyl-carrier protein] → 6-methyl-3-oxo-heptanoyl-ACP + acyl carrier protein + CO2  (cytosol)
   Genes: H353_RS11580 and H353_RS11555

66. 6-methyl-3-oxo-heptanoyl-ACPNADP+ oxidoreductase, EC 1.1.1.100
   6-methyl-3-oxo-heptanoyl-ACP + H+ + NADPH ⇌ 6-methyl-3-hydroxy-heptanoyl-ACP + NADP+  (cytosol)
   Genes: H353_RS11560

67. 3-oxoacyl-[acyl-carrier-protein] synthase (n-C6:0), EC 2.3.1.41
   Butyryl-ACP (n-C4:0ACP) + H+ + Malonyl-[acyl-carrier protein] → 3-Oxohexanoyl-[acyl-carrier protein] + acyl carrier protein + CO2  (cytosol)
   Genes: H353_RS11555 and H353_RS11580

68. 3-oxoacyl-[acyl-carrier-protein] reductase (n-C6:0), EC 1.1.1.100
   3-Oxohexanoyl-[acyl-carrier protein] + H+ + NADPH ⇌ (R)-3-Hydroxyhexanoyl-[acyl-carrier protein] + NADP+  (cytosol)
   Genes: H353_RS11560

69. 6-methyl-heptanoyl-ACPmalonyl-[acyl-carrier-protein] C-acyltransferase (decarboxylating), EC 2.3.1.41
   6-methyl-heptanoyl-ACP + H+ + Malonyl-[acyl-carrier protein] → 8-methyl-3-oxo-nonanoyl-ACP + acyl carrier protein + CO2  (cytosol)
   Genes: H353_RS11555 and H353_RS11580

70. 8-methyl-3-oxo-nonanoyl-ACPNADP+ oxidoreductase, EC 1.1.1.100
   8-methyl-3-oxo-nonanoyl-ACP + H+ + NADPH ⇌ 8-methyl-3-hydroxy-nonanoyl-ACP + NADP+  (cytosol)
   Genes: H353_RS11560

71. 3-oxoacyl-[acyl-carrier-protein] synthase (n-C8:0), EC 2.3.1.41
   H+ + Hexanoyl-ACP (n-C6:0ACP) + Malonyl-[acyl-carrier protein] → 3-Oxooctanoyl-[acyl-carrier protein] + acyl carrier protein + CO2  (cytosol)
   Genes: H353_RS11555 and H353_RS11580

72. 3-oxoacyl-[acyl-carrier-protein] reductase (n-C8:0), EC 1.1.1.100
   3-Oxooctanoyl-[acyl-carrier protein] + H+ + NADPH ⇌ (R)-3-Hydroxyoctanoyl-[acyl-carrier protein] + NADP+  (cytosol)
   Genes: H353_RS11560

73. 8-methyl-nonanoyl-ACPmalonyl-[acyl-carrier-protein] C-acyltransferase (decarboxylating), EC 2.3.1.41
   8-methyl-nonanoyl-ACP + H+ + Malonyl-[acyl-carrier protein] → 10-methyl-3-oxo-undecanoyl-ACP + acyl carrier protein + CO2  (cytosol)
   Genes: H353_RS11580 and H353_RS11555

74. 10-methyl-3-oxo-undecanoyl-ACPNADP+ oxidoreductase, EC 1.1.1.100
   10-methyl-3-oxo-undecanoyl-ACP + H+ + NADPH ⇌ 10-methyl-3-hydroxy-undecanoyl-ACP + NADP+  (cytosol)
   Genes: H353_RS11560

75. 3-hydroxyacyl-CoA ((R)-3-hydroxybutanoyl-CoA), EC 4.2.1.55
   (R)-3-hydroxybutanoyl-CoA(4-) ⇌ crotonoyl-CoA(4-) + H2O  (cytosol)
   Genes: H353_RS13210

76. beta-ketoacyl-ACP synthase, EC 2.3.1.41
   Acetyl-ACP + H+ + Malonyl-[acyl-carrier protein] → acyl carrier protein + Acetoacetyl-ACP + CO2  (cytosol)
   Genes: H353_RS11555 and H353_RS11580

77. 3-oxoacyl-[acyl-carrier-protein] reductase (n-C4:0), EC 1.1.1.100
   Acetoacetyl-ACP + H+ + NADPH ⇌ (3R)-3-Hydroxyacyl-[acyl-carrier protein] + NADP+  (cytosol)
   Genes: H353_RS11560

78. Fatty acid biosynthesis (n-C18:0)
   Acetoacetyl-ACP + 23 H+ + 7 Malonyl-[acyl-carrier protein] + 16 NADPH → 7 acyl carrier protein + 7 CO2 + 8 H2O + 16 NADP+ + Octadecanoyl-ACP (n-C18:0ACP)  (cytosol)

Genes: H353_RS11560, H353_RS11580, H353_RS11555, H353_RS13210

Subsystem: Fatty acid synthesis